Organism: Cucumis sativus
Source: CucumberCyc enzyme list, placed on PMN pathways by enzyme name (computationally predicted pathway/genome database)

Reaction steps:
1. geranyl diphosphate + H2O => geraniol + diphosphate (EC 4.2.3.-)
   no enzyme is linked to this step in the database
2. NADP+ + geraniol => H+ + NADPH + geranial (EC 1.1.1.183)
   enzyme: geraniol dehydrogenase, encoded by Cucsa.193270
3. geranial <=> neral (spontaneous)

Genes (1): Cucsa.193270

Pathway name: geraniol and geranial biosynthesis

Identifier: PWY-5829
Synonyms: citral biosynthesis
Pathway class: Monoterpenoid Biosynthesis
Linked pathways: geraniol -> geranyl acetate biosynthesis; geranyl diphosphate -> geranyl diphosphate biosynthesis
Expected taxonomic range: Viridiplantae
Expected taxonomic range: Viridiplantae
References: PMID 17683737, 15184006, 15680986, 20438135, 12481088, 17187833, 17230350, 14657409, 15680985, 16150417, 17592476

Summary (from the reference record of this pathway):
Natural essential oils contain monoterpenes as one of their major constituents. The oil accumulates in glands found in leaves, petals and trichomes, and geraniol is an acyclic monoterpene alcohol that is found in the essential oils of Cymbopogon citratus lemon grass [PMID 17230350], Zingiber officinale ginger [PMID 11743782] and Ocimum basilicum basil [PMID 14657409]. It is also emitted from flowers of many plant species with an intense rose scent. In the camphor tree Cinnamomum tenuipile the leaves accumulate almost 86-98% geraniol in their essential oil [PMID 15680985]. geraniol decreases the acitivity of a key polyamine biosynthesis enzyme, ornithine decarboxylase which is enhanced during cancer growth. The antiproliferative properties of geraniol are based on its inhibitory effect on polyamine metabolism. The oxidation products of geraniol, geranial and neral are often found together,this mixture is also called citral which imparts the characteristic 'lemon' flavor to the oils. Citral is a valuable flavor and scent regent used extensively in food and perfume industry [PMID 16150417], geraniol is also the key precursor of nerol, citronellol and their esters. Many plant enzymes that participate in the biosynthetic pathways of oil compounds have been characterized. geraniol is synthesized from geranyl diphosphate and geraniol synthase (GES) enzyme catalyzing this conversion has been isolated from many species. The flavor and aroma of Solanum lycopersicum has been modified by metabolic engineering of the basil GES gene under the control of the tomato ripening specific polygalactouronase promoter and successfully increased the monoterpene content [PMID 17592476].
